Folate Metabolism in Vibrio vulnificus CECT 4999
Subsystem of EMBL GEMs Vibrio vulnificus CECT 4999, a genome-scale metabolic model of Vibrio vulnificus CECT 4999. It holds 10 reactions and 8 genes.
The model file names no subsystems; reactions are grouped by the subsystem or pathway that their identifiers have in BiGG, VMH, KEGG or MetaCyc, so a group may be only a fragment of its pathway.

1. Alkaline phosphatase  Dihydroneopterin (AKP1), EC 3.1.3.1
   2-Amino-4-hydroxy-6-(erythro-1,2,3-trihydroxypropyl)dihydropteridine triphosphate + 3 H2O -> Dihydroneopterin + 2 H+ + 3 Phosphate  (cytosol)
   Genes: WP_017420547.1

2. Glycolaldehyde dehydrogenase (GCALDD), EC 1.2.1.21
   Glycolaldehyde + H2O + Nicotinamide adenine dinucleotide -> Glycolate + 2 H+ + Nicotinamide adenine dinucleotide - reduced  (cytosol)
   Genes: WP_039448457.1

3. Methylenetetrahydrofolate dehydrogenase (NADP) (MTHFD), EC 1.5.1.5
   5,10-Methylenetetrahydrofolate + Nicotinamide adenine dinucleotide phosphate <-> 5,10-Methenyltetrahydrofolate + Nicotinamide adenine dinucleotide phosphate - reduced  (cytosol)
   Genes: WP_011079917.1 or WP_088900182.1

4. Methenyltetrahydrofolate cyclohydrolase (MTHFC), EC 3.5.4.9
   H2O + 5,10-Methenyltetrahydrofolate <-> 10-Formyltetrahydrofolate + H+  (cytosol)
   Genes: WP_011079917.1 or WP_088900182.1

5. Formyltetrahydrofolate deformylase (FTHFD), EC 3.5.1.10
   10-Formyltetrahydrofolate + H2O -> Formate + H+ + 5,6,7,8-Tetrahydrofolate  (cytosol)
   Genes: WP_017421001.1

6. Formate-tetrahydrofolate ligase (FTHFLi), EC 6.3.4.3
   ATP + Formate + 5,6,7,8-Tetrahydrofolate -> 10-Formyltetrahydrofolate + ADP + Phosphate  (cytosol)
   Genes: WP_088900182.1

7. Tetrahydrofolate aminomethyltransferase (THFAT), EC 2.1.2.10
   H2O + 5,10-Methenyltetrahydrofolate -> 5-Formyltetrahydrofolate + H+  (cytosol)
   Genes: WP_017789301.1

8. Aminomethyltransferase (FOMETRi), EC 2.1.2.10
   5-Formyltetrahydrofolate + H+ -> H2O + 5,10-Methenyltetrahydrofolate  (cytosol)
   Genes: WP_039449170.1

9. 5,10-methylenetetrahydrofolate reductase (NADH) (MTHFR2), EC 1.5.1.20
   2 H+ + 5,10-Methylenetetrahydrofolate + Nicotinamide adenine dinucleotide - reduced -> 5-Methyltetrahydrofolate + Nicotinamide adenine dinucleotide  (cytosol)
   Genes: WP_011079341.1

10. 5,10-methylenetetrahydrofolate reductase (NADH) (MTHFR2_1), EC 1.5.1.20
   H+ + 5,10-Methylenetetrahydrofolate + Nicotinamide adenine dinucleotide - reduced -> 5-Methyltetrahydrofolate + Nicotinamide adenine dinucleotide  (cytosol)
   Genes: WP_011079341.1